One subsystem of EMBL GEMs Sphingobium yanoikuyae ATCC 51230, a genome-scale metabolic model of Sphingobium yanoikuyae ATCC 51230: 4 reactions and 4 genes.
The model file names no subsystems; reactions are grouped by the subsystem or pathway that their identifiers have in BiGG, VMH, KEGG or MetaCyc, so a group may be only a fragment of its pathway.

reaction | equation | compartment | EC | gene rule | PMID
Fatty acid  CoA ligase  hexadecanoate | ATP + CoA + Hexadecanoate (n-C16:0) => AMP + Palmitoyl-CoA (n-C16:0CoA) + Diphosphate | cytosol | 6.2.1.3 | WP_004209281.1 or WP_004210350.1 or WP_004211368.1 or WP_004212310.1 | -
Fatty acid  CoA ligase  hexadecenoate | ATP + CoA + Hexadecenoate (n-C16:1) => AMP + Hexadecenoyl-CoA (n-C16:1CoA) + Diphosphate | cytosol | - | WP_004211368.1 or WP_004212310.1 | -
Fatty acid  CoA ligase  octadecenoate | ATP + CoA + Octadecenoate (n-C18:1) => AMP + Octadecenoyl-CoA (n-C18:1CoA) + Diphosphate | cytosol | - | WP_004211368.1 or WP_004212310.1 | -
Fatty-acid--CoA ligase (octanoate) | ATP + CoA + Octanoate (n-C8:0) => AMP + Octanoyl-CoA (n-C8:0CoA) + Diphosphate | cytosol | 6.2.1.3 | WP_004210350.1 | -

Genes: WP_004209281.1, WP_004210350.1, WP_004211368.1, WP_004212310.1

Subsystem: Fatty acid activation